AGORA2 Ruminococcus bromii ATCC 27255: Exchange/demand reaction
Organism: Ruminococcus bromii ATCC 27255
120 reactions and 106 genes.

1. Demand for ATP, Cytosolic
   ATP + H2O -> ADP + H+ + phosphate  (cytosol)
   MetaNetX MNXR892

2. DNA replication
   -> DNA replication  (cytosol)
   Genes: (RBATCC27255_RS02090 or RBATCC27255_RS00820) and RBATCC27255_RS09985 and RBATCC27255_RS00790 and unknown gene and RBATCC27255_RS08490 and unknown gene and RBATCC27255_RS09980 and RBATCC27255_RS06720 and RBATCC27255_RS06530 and RBATCC27255_RS00830 and (RBATCC27255_RS01715 or RBATCC27255_RS06635) and unknown gene and RBATCC27255_RS00785 and RBATCC27255_RS02440 and RBATCC27255_RS08515 and unknown gene and RBATCC27255_RS02085 and RBATCC27255_RS04625 and RBATCC27255_RS08355 and RBATCC27255_RS05190 and unknown gene and RBATCC27255_RS08405 and unknown gene

3. Protein biosynthesis
   -> Protein biosynthesis  (cytosol)
   Genes: RBATCC27255_RS03870 and RBATCC27255_RS05200 and RBATCC27255_RS00420 and RBATCC27255_RS09730 and RBATCC27255_RS08475 and RBATCC27255_RS09995 and RBATCC27255_RS06920 and RBATCC27255_RS06520 and RBATCC27255_RS03865 and RBATCC27255_RS00405 and RBATCC27255_RS00500 and RBATCC27255_RS08470 and RBATCC27255_RS04620 and RBATCC27255_RS00410 and RBATCC27255_RS09105 and RBATCC27255_RS03910 and RBATCC27255_RS08550 and RBATCC27255_RS00490 and RBATCC27255_RS00460 and RBATCC27255_RS00725 and unknown gene and RBATCC27255_RS05945 and RBATCC27255_RS00385 and RBATCC27255_RS08635 and (RBATCC27255_RS00335 or RBATCC27255_RS04280) and RBATCC27255_RS00980 and RBATCC27255_RS03890 and RBATCC27255_RS00365 and RBATCC27255_RS04375 and RBATCC27255_RS00415 and RBATCC27255_RS00780 and RBATCC27255_RS09725 and RBATCC27255_RS05280 and RBATCC27255_RS01665 and RBATCC27255_RS03805 and RBATCC27255_RS00360 and RBATCC27255_RS00505 and RBATCC27255_RS04570 and RBATCC27255_RS05860 and RBATCC27255_RS04805 and RBATCC27255_RS00445 and RBATCC27255_RS05270 and RBATCC27255_RS05210 and (RBATCC27255_RS00905 or RBATCC27255_RS03820) and RBATCC27255_RS00900 and RBATCC27255_RS00450 and unknown gene and RBATCC27255_RS09270 and RBATCC27255_RS03860 and RBATCC27255_RS03810 and unknown gene and RBATCC27255_RS05385 and RBATCC27255_RS04575 and RBATCC27255_RS00440 and unknown gene and RBATCC27255_RS00425 and RBATCC27255_RS03815 and RBATCC27255_RS06930 and RBATCC27255_RS00430 and RBATCC27255_RS04630 and RBATCC27255_RS00370 and RBATCC27255_RS00375 and RBATCC27255_RS00400 and RBATCC27255_RS00395 and RBATCC27255_RS00455 and RBATCC27255_RS00985 and RBATCC27255_RS09680 and RBATCC27255_RS08650 and RBATCC27255_RS00655 and RBATCC27255_RS00495 and RBATCC27255_RS00515 and (RBATCC27255_RS08955 or RBATCC27255_RS07395) and RBATCC27255_RS00380 and RBATCC27255_RS00435 and RBATCC27255_RS08555 and RBATCC27255_RS04985 and RBATCC27255_RS00390

4. RNA transcription
   -> RNA transcription  (cytosol)
   Genes: RBATCC27255_RS00545 and RBATCC27255_RS01400 and RBATCC27255_RS05185 and RBATCC27255_RS00775 and unknown gene and RBATCC27255_RS04425 and RBATCC27255_RS07835 and RBATCC27255_RS08505 and RBATCC27255_RS08845 and RBATCC27255_RS00510 and RBATCC27255_RS02265 and unknown gene and RBATCC27255_RS01405

Boundary reactions, cytosol, leaves the system: 4-Hydroxy-benzyl alcohol; 5-deoxyribose; Biotin; KDO(2)-lipid IV(A) with laurate; teichuronic acid (GlcA + GalNac, 45 repeating unit).

Boundary reactions, cytosol, both ways: 4,5-dihydroxy-2,3-pentanedione; Produced biomass; Peptidoglycan polymer (n-1 subunits).

Boundary reactions, extracellular space, both ways: meso-2,6-Diaminoheptanedioate; 2-methylbutyrate; 4-hydroxybenzoate; Acetate; Acetaldehyde; N-acetyl-D-glucosamine; Adenosylcobalamin; L-alanine; L-alanyl-L-aspartate; L-alanyl-L-glutamine; L-alanyl-L-glutamate; L-alanylglycine; L-alanyl-L-histidine; L-alanyl-L-leucine; L-alanyl-L-threonine; Amylopectin, 900 repeat units; amylose (n=300 repeat units, alpha-1,4-glc); L-arabinose; Arbutin; Biotin; calcium(2+); Cob(I)alamin; Cadmium; L-cysteinylglycine; Chloride; Carbon dioxide; Co2+; Cu2+; L-cysteine; Dextrin; Ethanol; Fe2+; Fe3+; Folate; Formate; D-Fructose; Fumarate; D-Galactose; galactitol; D-Glucosamine; D-glucose; L-glutamate; Glycyl-L-asparagine; Glycyl-L-aspartate; Gly-Cys; Glycyl-L-glutamine; Glycyl-L-glutamate; Glycylleucine; Glycyl-L-methionine; Glycylphenylalanine; Glycylproline; Glycyl-L-tyrosine; proton; Hydrogen; Water; Bicarbonate; Hg2+; Hypoxanthine; L-isoleucine; potassium; L-lactate; L-leucine; Maltose; Maltohexaose; maltotriose; D-Mannose; Melibiose; L-methionine; L-methionyl-L-alanine; magnesium; Mn2+; D-Mannitol; Menaquinone 7; Sodium; Ammonium; O2; octadecanoate (n-C18:0); Lead; L-phenylalanine; Protoheme; hydrogenphosphate; (R)-Pantothenate; L-proline; Putrescine; pullulan (n=1200 repeat units, alpha-1,4 and alph-1,6 bounds); Pyridoxamine; Pyridoxal; Pyridoxine; Riboflavin; Salicin; D-glucitol; L-serine; Siroheme; sulfate; Spermidine; Resistant starch; starch, structure 1 (1,6-{7[1,4-Glc], 4[1,4-Glc]}); starch, structure 2 (1,6-{2[1,4-Glc], [1,4-Glc]}); Succinate; Sucrose; Thiamin; Thymidine; Trehalose; thiosulfate(2-); L-tyrosine; uracil; L-valine; Zinc.

Genes: RBATCC27255_RS02090, RBATCC27255_RS00820, RBATCC27255_RS09985, RBATCC27255_RS00790, RBATCC27255_RS08490, RBATCC27255_RS09980, RBATCC27255_RS06720, RBATCC27255_RS06530, RBATCC27255_RS00830, RBATCC27255_RS01715, RBATCC27255_RS06635, RBATCC27255_RS00785, RBATCC27255_RS02440, RBATCC27255_RS08515, RBATCC27255_RS02085, RBATCC27255_RS04625, RBATCC27255_RS08355, RBATCC27255_RS05190, RBATCC27255_RS08405, RBATCC27255_RS03870, RBATCC27255_RS05200, RBATCC27255_RS00420, RBATCC27255_RS09730, RBATCC27255_RS08475, RBATCC27255_RS09995, RBATCC27255_RS06920, RBATCC27255_RS06520, RBATCC27255_RS03865, RBATCC27255_RS00405, RBATCC27255_RS00500, RBATCC27255_RS08470, RBATCC27255_RS04620, RBATCC27255_RS00410, RBATCC27255_RS09105, RBATCC27255_RS03910, RBATCC27255_RS08550, RBATCC27255_RS00490, RBATCC27255_RS00460, RBATCC27255_RS00725, RBATCC27255_RS05945, RBATCC27255_RS00385, RBATCC27255_RS08635, RBATCC27255_RS00335, RBATCC27255_RS04280, RBATCC27255_RS00980, RBATCC27255_RS03890, RBATCC27255_RS00365, RBATCC27255_RS04375, RBATCC27255_RS00415, RBATCC27255_RS00780, RBATCC27255_RS09725, RBATCC27255_RS05280, RBATCC27255_RS01665, RBATCC27255_RS03805, RBATCC27255_RS00360, RBATCC27255_RS00505, RBATCC27255_RS04570, RBATCC27255_RS05860, RBATCC27255_RS04805, RBATCC27255_RS00445, RBATCC27255_RS05270, RBATCC27255_RS05210, RBATCC27255_RS00905, RBATCC27255_RS03820, RBATCC27255_RS00900, RBATCC27255_RS00450, RBATCC27255_RS09270, RBATCC27255_RS03860, RBATCC27255_RS03810, RBATCC27255_RS05385, RBATCC27255_RS04575, RBATCC27255_RS00440, RBATCC27255_RS00425, RBATCC27255_RS03815, RBATCC27255_RS06930, RBATCC27255_RS00430, RBATCC27255_RS04630, RBATCC27255_RS00370, RBATCC27255_RS00375, RBATCC27255_RS00400, RBATCC27255_RS00395, RBATCC27255_RS00455, RBATCC27255_RS00985, RBATCC27255_RS09680, RBATCC27255_RS08650, RBATCC27255_RS00655, RBATCC27255_RS00495, RBATCC27255_RS00515, RBATCC27255_RS08955, RBATCC27255_RS07395, RBATCC27255_RS00380, RBATCC27255_RS00435, RBATCC27255_RS08555, RBATCC27255_RS04985, RBATCC27255_RS00390, RBATCC27255_RS00545, RBATCC27255_RS01400, RBATCC27255_RS05185, RBATCC27255_RS00775, RBATCC27255_RS04425, RBATCC27255_RS07835, RBATCC27255_RS08505, RBATCC27255_RS08845, RBATCC27255_RS00510, RBATCC27255_RS02265, RBATCC27255_RS01405